One subsystem of Oribacterium_sp._NK2B42_[OrispNK2B42_FD]-draft (thh32/MiMiC2), a genome-scale metabolic model of Oribacterium sp. NK2B42: 37 reactions and 4 genes.

1. (S)-3-Hydroxybutanoyl-CoA:NAD+ oxidoreductase, EC 1.1.1.35
   NAD + (S)-3-Hydroxybutyryl-CoA <=> H+ + NADH + Acetoacetyl-CoA  (cytosol)
   Genes: scaffold00002_26389_27306

2. (S)-3-Hydroxyhexadecanoyl-CoA:NAD+ oxidoreductase, EC 1.1.1.35
   NAD + (S)-3-Hydroxyhexadecanoyl-CoA <=> H+ + NADH + 3-Oxopalmitoyl-CoA  (cytosol)
   Genes: scaffold00002_26389_27306

3. myristoyl-CoA:acetylCoA C-myristoyltransferase, EC 2.3.1.16
   Acetyl-CoA + Myristoyl-CoA <=> CoA + 3-Oxopalmitoyl-CoA  (cytosol)
   Genes: scaffold00035_1655_468

4. (S)-3-Hydroxydodecanoyl-CoA:NAD+ oxidoreductase, EC 1.1.1.35
   NAD + (S)-3-Hydroxydodecanoyl-CoA <=> H+ + NADH + 3-Oxododecanoyl-CoA  (cytosol)
   Genes: scaffold00002_26389_27306

5. Decanoyl-CoA:acetyl-CoA C-acyltransferase, EC 2.3.1.16
   Acetyl-CoA + Decanoyl-CoA <=> CoA + 3-Oxododecanoyl-CoA  (cytosol)
   Genes: scaffold00035_1655_468

6. (S)-Hydroxydecanoyl-CoA:NAD+ oxidoreductase, EC 1.1.1.35
   NAD + (S)-Hydroxydecanoyl-CoA <=> H+ + NADH + 3-Oxodecanoyl-CoA  (cytosol)
   Genes: scaffold00002_26389_27306

7. Octanoyl-CoA:acetyl-CoA C-acyltransferase, EC 2.3.1.16
   Acetyl-CoA + Octanoyl-CoA <=> CoA + 3-Oxodecanoyl-CoA  (cytosol)
   Genes: scaffold00035_1655_468

8. (S)-Hydroxyoctanoyl-CoA:NAD+ oxidoreductase, EC 1.1.1.35
   NAD + (S)-Hydroxyoctanoyl-CoA <=> H+ + NADH + 3-Oxooctanoyl-CoA  (cytosol)
   Genes: scaffold00002_26389_27306

9. Hexanoyl-CoA:acetyl-CoA C-acyltransferase, EC 2.3.1.16
   Acetyl-CoA + Hexanoyl-CoA <=> CoA + 3-Oxooctanoyl-CoA  (cytosol)
   Genes: scaffold00035_1655_468

10. (S)-Hydroxyhexanoyl-CoA:NAD+ oxidoreductase, EC 1.1.1.35
   NAD + (S)-Hydroxyhexanoyl-CoA <=> H+ + NADH + 3-Oxohexanoyl-CoA  (cytosol)
   Genes: scaffold00002_26389_27306

11. butanoyl-CoA:acetyl-CoA C-butanoyltransferase, EC 2.3.1.16
   Acetyl-CoA + Butyryl-CoA <=> CoA + 3-Oxohexanoyl-CoA  (cytosol)
   Genes: scaffold00035_1655_498

12. 3alpha,7alpha,24-trihydroxy-5beta-cholestanoyl-CoA:NAD+ oxidoreductase, EC 1.1.1.35
   NAD + 3alpha,7alpha,24-Trihydroxy-5beta-cholestanoyl-CoA <=> H+ + NADH + 3alpha,7alpha-Dihydroxy-5beta-24-oxocholestanoyl-CoA  (cytosol)
   Genes: scaffold00002_26389_27306

13. acetyl-CoA C-acyltransferase, putative / 3-ketoacyl-CoA thiolase, putative, EC 2.3.1.16
   CoA + 3alpha,7alpha-Dihydroxy-5beta-24-oxocholestanoyl-CoA => Propionyl-CoA + Chenodeoxyglycocholoyl-CoA  (cytosol)
   Genes: scaffold00035_1655_468

14. acetyl-CoA:propanoyl-CoA 2-C-acetyltransferase, EC 2.3.1.16
   Acetyl-CoA + Propionyl-CoA <=> CoA + 2-Methylacetoacetyl-CoA  (cytosol)
   Genes: scaffold00035_1655_468

15. 3alpha,7alpha,12alpha,24-tetrahydroxy-5beta-cholestanoyl-CoA:NAD+ oxidoreductase, EC 1.1.1.35
   NAD + 3alpha,7alpha,12alpha,24-Tetrahydroxy-5beta-cholestanoyl-CoA <=> H+ + NADH + 3alpha,7alpha,12alpha-Trihydroxy-5beta-24-oxocholestanoyl-CoA  (cytosol)
   Genes: scaffold00002_26389_27306

16. 3alpha,7alpha,12alpha,24-tetrahydroxy-5beta-cholestanoyl-CoA:NAD+ oxidoreductase, EC 1.1.1.35
   NAD + (24R,25R)-3alpha,7alpha,12alpha,24-Tetrahydroxy-5beta-cholestan-26- oyl-CoA <=> H+ + NADH + 3alpha,7alpha,12alpha-Trihydroxy-5beta-24-oxocholestanoyl-CoA  (cytosol)
   Genes: scaffold00002_26389_27306

17. rxn03796, EC 2.3.1.16
   CoA + Benzoyl acetyl-CoA <=> H+ + Acetyl-CoA + Benzoyl-CoA  (cytosol)
   Genes: scaffold00035_1655_468

18. Acyl-CoA:acetyl-CoA C-acyltransferase, EC 2.3.1.16
   Acetyl-CoA + Acyl-CoA <=> CoA + 3-Oxoacyl-CoA  (cytosol)
   Genes: scaffold00035_1655_468

19. (3S)-3-Hydroxyacyl-CoA:NAD+ oxidoreductase, EC 1.1.1.35
   NAD + (S)-3-Hydroxyacyl-CoA <=> H+ + NADH + 3-Oxoacyl-CoA  (cytosol)
   Genes: scaffold00002_26389_27306

20. Lauroyl-CoA:acetyl-CoA C-acyltransferase, EC 2.3.1.16
   Acetyl-CoA + Lauroyl-CoA <=> CoA + 3-Oxotetradecanoyl-CoA  (cytosol)
   Genes: scaffold00035_1655_468

21. (S)-3-Hydroxytetradecanoyl-CoA:NAD+ oxidoreductase, EC 1.1.1.35
   H+ + NADH + 3-Oxotetradecanoyl-CoA => NAD + (S)-3-Hydroxytetradecanoyl-CoA  (cytosol)
   Genes: scaffold00002_26389_27306

22. rxn07681, EC 2.3.1.16
   Acetyl-CoA + OPC6-CoA <=> CoA + 3-Oxo-OPC8-CoA  (cytosol)
   Genes: scaffold00035_1655_468

23. rxn07680, EC 1.1.1.35
   NAD + 3-Hydroxy-OPC8-CoA <=> H+ + NADH + 3-Oxo-OPC8-CoA  (cytosol)
   Genes: scaffold00002_26389_27306

24. rxn07685, EC 2.3.1.16
   Acetyl-CoA + OPC4-CoA <=> CoA + 3-Oxo-OPC6-CoA  (cytosol)
   Genes: scaffold00035_1655_468

25. rxn07684, EC 1.1.1.35
   NAD + 3-Hydroxy-OPC6-CoA <=> H+ + NADH + 3-Oxo-OPC6-CoA  (cytosol)
   Genes: scaffold00002_26389_27306

26. rxn07689, EC 2.3.1.16
   Acetyl-CoA + (+)-7-Isojasmonic acid CoA <=> CoA + 3-Oxo-OPC4-CoA  (cytosol)
   Genes: scaffold00035_1655_468

27. rxn07688, EC 1.1.1.35
   NAD + 3-Hydroxy-OPC4-CoA <=> H+ + NADH + 3-Oxo-OPC4-CoA  (cytosol)
   Genes: scaffold00002_26389_27306

28. rxn07727, EC 2.3.1.16
   Acetyl-CoA + (4Z,7Z,10Z,13Z,16Z,19Z)-Docosahexaenoyl-CoA <=> CoA + (6Z,9Z,12Z,15Z,18Z,21Z)-3-Oxotetracosahexa-6,9,12,15,18,21-enoyl-CoA  (cytosol)
   Genes: scaffold00035_1655_468

29. rxn07743, EC 2.3.1.16
   Acetyl-CoA + (4Z,7Z,10Z,13Z,16Z)-Docosapentaenoyl-CoA <=> CoA + (6Z,9Z,12Z,15Z,18Z)-3-Oxotetracosapenta-6,9,12,15,18-enoyl-CoA  (cytosol)
   Genes: scaffold00035_1655_468

30. 7-methyl-3-oxo-6-octenoyl-CoA:acetyl-CoA C-acyltransferase, EC 2.3.1.16
   CoA + 7-Methyl-3-oxo-6-octenoyl-CoA <=> Acetyl-CoA + 5-Methylhex-4-enoyl-CoA  (cytosol)
   Genes: scaffold00035_1655_468

31. 3-methylcrotonyl-CoA:acetyl-CoA C-acyltransferase, EC 2.3.1.16
   CoA + 5-Methyl-3-oxo-4-hexenoyl-CoA <=> H+ + Acetyl-CoA + Dimethylacryloyl-CoA  (cytosol)
   Genes: scaffold00035_1655_468

32. (3S)-3-Hydroxyacyl-CoA:NAD+ oxidoreductase, EC 1.1.1.35
   NAD + (Hydroxymethylphenyl)succinyl-CoA <=> H+ + NADH + Benzoylsuccinyl-CoA  (cytosol)
   Genes: scaffold00002_26389_27306

33. (S)-3-hydroxyacyl-CoA:NAD+ oxidoreductase, EC 1.1.1.157
   H+ + NADH + 3-Oxoadipyl-CoA => NAD + (3S)-3-Hydroxyadipyl-CoA  (cytosol)
   Genes: scaffold00002_26389_27306 or scaffold00061_8722_7895

34. 3-hydroxy-5-methylhex-4-enoyl-CoA:NAD+ oxidoreductase, EC 1.1.1.35
   NAD + 3-Hydroxy-5-methylhex-4-enoyl-CoA <=> H+ + NADH + 5-Methyl-3-oxo-4-hexenoyl-CoA  (cytosol)
   Genes: scaffold00002_26389_27306

35. 3-hydroxyacyl-CoA dehydrogenase (3-oxooctadecanoyl-CoA), EC 1.1.1.35
   NAD + (S)-3-Hydroxyoctadecanoyl-CoA => H+ + NADH + 3-Oxostearoyl-CoA  (cytosol)
   Genes: scaffold00002_26389_27306

36. 3-ketoacyl-CoA thiolase, EC 2.3.1.16
   CoA + 3-Oxostearoyl-CoA => H+ + Acetyl-CoA + Palmitoyl-CoA  (cytosol)
   Genes: scaffold00035_1655_468

37. 3-Hydroxy-2-methylpropanoate:NAD+ oxidoreductase, EC 1.1.1.35
   NAD + (2R)-3-hydroxy-2-methylpropanoate <=> H+ + NADH + (2S)-2-methyl-3-oxopropanoate  (cytosol)
   Genes: scaffold00002_26389_27306

Genes: scaffold00035_1655_468, scaffold00035_1655_498, scaffold00002_26389_27306, scaffold00061_8722_7895

Subsystem: fatty acid beta-oxidation I